# Chromatin organisation > DNA methylation > cytosine methylation reader activities

Organism: Lolium perenne
Source: MapMan bin assignment (PLAZA 5.0)

Chromatin organisation > DNA methylation > cytosine methylation reader activities > methylation reader (MBD1-4/12) (3):
- V3.Lp_chr1_0G12806
- V3.Lp_chr1_0G12808
- V3.Lp_chr5_0G15718

Chromatin organisation > DNA methylation > cytosine methylation reader activities > methylation reader (MBD10-11) (2):
V3.Lp_chr4_0G8820, V3.Lp_chr5_0G2756

Identifier: 12.5.4
Parent bin: Chromatin organisation > DNA methylation
Child terms with annotated genes: Chromatin organisation > DNA methylation > cytosine methylation reader activities > methylation reader (MBD1-4/12) (3); Chromatin organisation > DNA methylation > cytosine methylation reader activities > methylation reader (MBD10-11) (2)
